Glycogen biosynthesis in Herpetosiphon aurantiacus DSM 785

Class: Glycan biosynthesis. Proteins placed by automatic annotation (unreviewed entries).

Member: glucose-1-phosphate adenylyltransferase (EC 2.7.7.27). Genes: glgC (Haur_4717, A9B1G1)
  alpha-D-glucose 1-phosphate + ATP + H(+) = ADP-alpha-D-glucose + diphosphate [RHEA:12120]
Member: starch synthase (EC 2.4.1.21). Genes: glgA (Haur_4501, A9AZS9), glgA (Haur_1839, A9B7V4)
  [(1->4)-alpha-D-glucosyl](n) + ADP-alpha-D-glucose = [(1->4)-alpha-D-glucosyl](n+1) + ADP + H(+) [RHEA:18189]
